3,8-divinyl-chlorophyllide a biosynthesis III (aerobic, light independent) in Chordaria linearis
Subsystem of 16bestgem Chordaria linearis, a genome-scale metabolic model of Chordaria linearis. It holds 6 reactions and 21 genes.

reaction | equation | compartment | EC | gene rule | PMID
RXN-17485 | 2 H2O + 3,8-divinyl protochlorophyllide a + 2 a reduced ferredoxin [iron-sulfur] cluster + 2 ATP => chlorophyllide a2 + 2 an oxidized ferredoxin [iron-sulfur] cluster + 2 ADP + 2 phosphate | cytosol | - | (C_linearis_contig176_4136_1) or (C_linearis_contig152_3447_1 and C_linearis_contig159_3538_1) or (C_linearis_contig152_3447_1) | -
UROGENDECARBOX-RXN: Uroporphyrinogen-III carboxy-lyase | 4 H+ + uroporphyrinogen-III => coproporphyrinogen III + 4 CO2 | cytosol | - | (C_linearis_contig66_13909_1) or (C_linearis_contig66_13906_1) or (C_linearis_contig112_1516_1) or (C_linearis_contig107_1041_1) | -
RXN0-1461: Coproporphyrinogen:oxygen oxidoreductase(decarboxylating) | coproporphyrinogen III + dioxygen + 2 H+ => protoporphyrinogen IX + 2 CO2 + 2 H2O | cytosol | - | (C_linearis_contig32_8565_1) or (C_linearis_contig111_1497_1) or (C_linearis_contig21_5490_1) or (C_linearis_contig21_5490_1 and C_linearis_contig111_1497_1) | -
PROTOPORGENOXI-RXN: Protoporphyrinogen-IX:oxygen oxidoreductase | protoporphyrinogen IX + 3 dioxygen => protoporphyrin IX + 3 hydrogen peroxide | cytosol | - | (C_linearis_contig117_1730_1) or (C_linearis_contig3_7521_1) | -
RXN1F-20: Mg-protoporphyrin IX magnesium-lyase | ATP + protoporphyrin IX + Mg2+ + H2O => 3 H+ + Mg-protoporphyrin + phosphate + ADP | cytosol | - | (C_linearis_contig88_16351_1) or (C_linearis_contig96_17021_1) or (C_linearis_contig142_2991_1 and C_linearis_contig142_2990_1 and C_linearis_contig152_3455_1) or (C_linearis_contig8_15611_1) or (C_linearis_contig142_2990_1 and C_linearis_contig152_3455_1) or (C_linearis_contig152_3455_1) or (C_linearis_contig31_8352_1) | -
RXN-MG-PROTOPORPHYRIN-METHYLESTER-SYN: S-adenosyl-L-methionine:magnesium-protoporphyrin-IX | S-adenosyl-L-methionine + Mg-protoporphyrin => S-adenosyl-L-homocysteine + magnesium-protoporphyrin IX 13-monomethyl ester | cytosol | - | (C_linearis_contig13_2298_1 and C_linearis_contig13_2297_1) or (C_linearis_contig13_2298_1) | -